Pathway: Novobiocin biosynthesis - Actinomyces radicidentis
KEGG pathway ard00401
Organism: Actinomyces radicidentis (Prokaryotes > Bacteria > Actinomycetota > Actinomyces)
The steps and any description are KEGG's general ones. This genome's genes are matched to them by orthology.
Class: Metabolism > Biosynthesis of other secondary metabolites

[Reactions]
L-Tyrosine <=> 3-(4-Hydroxyphenyl)pyruvate. L-Tyrosine + 2-Oxoglutarate <=> 3-(4-Hydroxyphenyl)pyruvate + L-Glutamate (R00734, EC 2.6.1.1, 2.6.1.9). Catalysed by aspartate aminotransferase: AXF14_07095; histidinol-phosphate aminotransferase: AXF14_04245, AXF14_09315.
Prephenate => 3-(4-Hydroxyphenyl)pyruvate. Prephenate + NAD+ <=> 3-(4-Hydroxyphenyl)pyruvate + CO2 + NADH + H+ (R01728, EC 1.3.1.12). Catalysed by prephenate dehydrogenase: AXF14_10930.
